A KEGG organism pathway
Organism: Aeromonas schubertii (Prokaryotes > Bacteria > other Gammaproteobacteria > Aeromonas)
Genes are placed on KEGG's reference pathway by orthology. The organism may not use every step.
Only part of this genome's gene assignments is listed here.

Genes
  pnp (WL1483_3689): polynucleotide phosphorylase\/polyadenylase [K00962; EC 2.7.7.8]
  ruvC (WL1483_3285): crossover junction endodeoxyribonuclease RuvC [K01159; EC 3.1.21.10]
  dnaB (WL1483_270): replicative DNA helicase [K02314; EC 5.6.2.3]
  dnaG (WL1483_3977): DNA primase [K02316; EC 2.7.7.101]
  polA (WL1483_3695): DNA polymerase I [K02335; EC 2.7.7.7]
  dnaE (WL1483_3375): DNA polymerase III subunit alpha [K02337; EC 2.7.7.7]
  dnaN (WL1483_915): DNA polymerase III subunit beta [K02338; EC 2.7.7.7]
  holC (WL1483_695): DNA polymerase III subunit chi [K02339; EC 2.7.7.7]
  holA (WL1483_463): DNA polymerase III subunit delta [K02340; EC 2.7.7.7]
  WL1483_3585: DNA polymerase III subunit delta' [K02341; EC 2.7.7.7]
  dnaQ (WL1483_3199): DNA polymerase III subunit epsilon [K02342; EC 2.7.7.7]
  WL1483_412: DNA polymerase III subunit epsilon [K02342; EC 2.7.7.7]
  dnaX (WL1483_3420): DNA polymerase III, subunits gamma and tau [K02343; EC 2.7.7.7]
  WL1483_1173: hypothetical protein [K02344; EC 2.7.7.7]
  ssb (WL1483_2168): single-strand DNA-binding protein [K03111]
  topB (WL1483_1398): DNA topoisomerase III [K03169; EC 5.6.2.1]
  WL1483_1318: Exonuclease SbcC [K03546]
  sbcD (WL1483_2444): DNA repair protein SbcD/Mre11 [K03547]
  ruvA (WL1483_552): holliday junction DNA helicase RuvA [K03550]
  ruvB (WL1483_1036): Holliday junction ATP-dependent DNA helicase ruvB [K03551; EC 5.6.2.4]
  recA (WL1483_2978): recombination protein RecA [K03553]
  recX (WL1483_4151): regulatory protein [K03565]
  recD (WL1483_1538): exodeoxyribonuclease V, alpha subunit [K03581; EC 3.1.11.5]
  recB (WL1483_1213): exodeoxyribonuclease V, beta subunit [K03582; EC 3.1.11.5]
  recC (WL1483_589): exodeoxyribonuclease V subunit gamma [K03583; EC 3.1.11.5]
  recO (WL1483_2958): DNA repair protein RecO (recombination protein O) [K03584]
  recF (WL1483_3755): DNA replication and repair protein RecF [K03629]
  recN (WL1483_1233): DNA repair protein RecN (Recombination protein N) [K03631]
  recQ (WL1483_2562): ATP-dependent DNA helicase RecQ [K03654; EC 5.6.2.4]
  recG (WL1483_696): ATP-dependent DNA helicase RecG [K03655; EC 5.6.2.4]
  uvrD (WL1483_3357): DNA helicase II [K03657; EC 5.6.2.4]
  priA (WL1483_1486): Primosomal protein [K04066; EC 5.6.2.4]
  recR (WL1483_4315): recombination protein RecR [K06187]
  recJ (WL1483_2388): single-stranded-DNA-specific exonuclease [K07462; EC 3.1.-.-]

Name of this pathway: Homologous recombination - Aeromonas schubertii
KEGG pathway asr03440
Class: Genetic Information Processing > Replication and repair
